Beta-carotene biosynthesis in Calocera cornea HHB12733

Class: Carotenoid biosynthesis. Proteins placed by automatic annotation (unreviewed entries).

Member: lycopene beta-cyclase (EC 5.5.1.19); 15-cis-phytoene synthase (EC 2.5.1.32). Genes: CALCODRAFT_484939 (A0A165EMW8)
  gamma-carotene = all-trans-beta-carotene [RHEA:32239]
  all-trans-lycopene = gamma-carotene [RHEA:32219]
  2 (2E,6E,10E)-geranylgeranyl diphosphate = 15-cis-phytoene + 2 diphosphate [RHEA:34475]
